One subsystem of AGORA2 Bacillus cereus Rock1 3, a genome-scale metabolic model of Bacillus cereus Rock1 3, version 2.01: 3 reactions and 6 genes.

1. Diphosphomevalonate Decarboxylase, Cytosol
   (R)-5-Diphosphomevalonate + ATP -> ADP + Carbon dioxide + Isopentenyl diphosphate + hydrogenphosphate  (cytosol)
   Genes: WP_000252625.1

2. Isopentenyl-Diphosphate D-Isomerase, EC 5.3.3.2
   Isopentenyl diphosphate <-> Dimethylallyl diphosphate  (cytosol)
   Genes: BCERE0017_RS06840

3. (2E,6E)-farnesyl-diphosphate diphosphate-lyase(alpha-farnesene-forming)
   Farnesyl diphosphate <-> alpha-Farnesene + Diphosphate  (cytosol)
   Genes: WP_001269353.1 or BCERE0017_RS06925 or BCERE0017_RS13755 or aroC [WP_001269419.1]

Subsystem: Squalene and cholesterol synthesis